glysoja_006839 targets (part 1 of 2)
Glycine soja, PlantRegMap

Method: promoter motif matches that lie in conserved elements or pass the FunTFBS conservation filter

Targets with a functional binding site (FunTFBS) (864):
glysoja_000018 glysoja_000057 glysoja_000067 glysoja_000074 glysoja_000119 glysoja_000299 glysoja_000420 glysoja_000485 glysoja_000546 glysoja_000552 glysoja_000578 glysoja_000597 glysoja_000648 glysoja_000682 glysoja_000769 glysoja_000806 glysoja_000823 glysoja_000834 glysoja_000842 glysoja_000882 glysoja_000898 glysoja_001011 glysoja_001017 glysoja_001094 glysoja_001143
glysoja_001148 glysoja_001176 glysoja_001179 glysoja_001450 glysoja_001593 glysoja_001594 glysoja_001709 glysoja_001752 glysoja_001822 glysoja_001849 glysoja_001955 glysoja_001957 glysoja_002086 glysoja_002106 glysoja_002126 glysoja_002145 glysoja_002544 glysoja_002584 glysoja_002590 glysoja_002682 glysoja_002745 glysoja_002795 glysoja_002804 glysoja_002900 glysoja_002964
glysoja_002987 glysoja_003058 glysoja_003075 glysoja_003328 glysoja_003392 glysoja_003460 glysoja_003482 glysoja_003530 glysoja_003576 glysoja_003635 glysoja_003644 glysoja_003707 glysoja_003790 glysoja_003819 glysoja_003918 glysoja_003945 glysoja_004011 glysoja_004030 glysoja_004098 glysoja_004148 glysoja_004170 glysoja_004187 glysoja_004243 glysoja_004302 glysoja_004334
glysoja_004508 glysoja_004550 glysoja_004608 glysoja_004645 glysoja_004769 glysoja_004819 glysoja_004852 glysoja_005035 glysoja_005040 glysoja_005160 glysoja_005277 glysoja_005383 glysoja_005385 glysoja_005433 glysoja_005523 glysoja_005763 glysoja_005798 glysoja_005826 glysoja_005862 glysoja_005905 glysoja_005922 glysoja_005945 glysoja_005946 glysoja_006058 glysoja_006132
glysoja_006394 glysoja_006398 glysoja_006409 glysoja_006470 glysoja_006538 glysoja_006638 glysoja_006759 glysoja_006774 glysoja_006852 glysoja_006886 glysoja_006913 glysoja_006939 glysoja_007009 glysoja_007013 glysoja_007046 glysoja_007062 glysoja_007160 glysoja_007209 glysoja_007210 glysoja_007218 glysoja_007495 glysoja_007524 glysoja_007583 glysoja_007639 glysoja_007640
glysoja_007752 glysoja_007795 glysoja_007822 glysoja_007837 glysoja_007865 glysoja_007882 glysoja_007964 glysoja_008028 glysoja_008035 glysoja_008070 glysoja_008102 glysoja_008166 glysoja_008176 glysoja_008236 glysoja_008352 glysoja_008357 glysoja_008381 glysoja_008383 glysoja_008458 glysoja_008557 glysoja_008617 glysoja_008695 glysoja_008727 glysoja_008749 glysoja_008866
glysoja_008990 glysoja_009024 glysoja_009032 glysoja_009043 glysoja_009046 glysoja_009158 glysoja_009243 glysoja_009284 glysoja_009309 glysoja_009459 glysoja_009482 glysoja_009493 glysoja_009530 glysoja_009583 glysoja_009651 glysoja_009849 glysoja_009852 glysoja_009858 glysoja_010111 glysoja_010164 glysoja_010207 glysoja_010228 glysoja_010285 glysoja_010289 glysoja_010525
glysoja_010571 glysoja_010680 glysoja_010773 glysoja_010827 glysoja_010864 glysoja_010885 glysoja_010990 glysoja_010991 glysoja_011117 glysoja_011284 glysoja_011355 glysoja_011483 glysoja_011493 glysoja_011503 glysoja_011738 glysoja_011765 glysoja_011807 glysoja_011811 glysoja_011861 glysoja_011941 glysoja_012111 glysoja_012131 glysoja_012146 glysoja_012148 glysoja_012314
glysoja_012323 glysoja_012343 glysoja_012397 glysoja_012407 glysoja_012425 glysoja_012460 glysoja_012654 glysoja_012663 glysoja_012679 glysoja_012855 glysoja_012861 glysoja_012881 glysoja_012910 glysoja_012916 glysoja_012929 glysoja_013050 glysoja_013062 glysoja_013097 glysoja_013209 glysoja_013479 glysoja_013490 glysoja_013580 glysoja_013582 glysoja_013592 glysoja_013682
glysoja_013760 glysoja_013767 glysoja_013850 glysoja_013888 glysoja_014107 glysoja_014110 glysoja_014135 glysoja_014154 glysoja_014161 glysoja_014188 glysoja_014201 glysoja_014215 glysoja_014289 glysoja_014324 glysoja_014417 glysoja_014433 glysoja_014525 glysoja_014558 glysoja_014582 glysoja_014648 glysoja_014667 glysoja_014756 glysoja_014759 glysoja_014771 glysoja_014791
glysoja_014806 glysoja_014928 glysoja_015031 glysoja_015078 glysoja_015116 glysoja_015205 glysoja_015263 glysoja_015282 glysoja_015412 glysoja_015477 glysoja_015569 glysoja_015623 glysoja_015670 glysoja_015750 glysoja_015757 glysoja_015813 glysoja_015814 glysoja_015917 glysoja_015961 glysoja_016044 glysoja_016059 glysoja_016118 glysoja_016148 glysoja_016223 glysoja_016249
glysoja_016274 glysoja_016310 glysoja_016319 glysoja_016504 glysoja_016523 glysoja_016539 glysoja_016594 glysoja_016692 glysoja_016781 glysoja_016879 glysoja_016933 glysoja_016941 glysoja_016961 glysoja_016983 glysoja_017031 glysoja_017127 glysoja_017133 glysoja_017145 glysoja_017198 glysoja_017224 glysoja_017243 glysoja_017270 glysoja_017275 glysoja_017324 glysoja_017448
glysoja_017457 glysoja_017458 glysoja_017525 glysoja_017563 glysoja_017754 glysoja_017807 glysoja_017836 glysoja_017842 glysoja_017940 glysoja_017947 glysoja_017948 glysoja_018004 glysoja_018026 glysoja_018233 glysoja_018303 glysoja_018314 glysoja_018347 glysoja_018434 glysoja_018456 glysoja_018487 glysoja_018530 glysoja_018566 glysoja_018590 glysoja_018692 glysoja_018694
glysoja_018775 glysoja_018797 glysoja_018827 glysoja_018850 glysoja_018933 glysoja_018991 glysoja_019143 glysoja_019152 glysoja_019285 glysoja_019305 glysoja_019498 glysoja_019512 glysoja_019612 glysoja_019724 glysoja_019759 glysoja_019783 glysoja_019832 glysoja_019833 glysoja_019860 glysoja_019986 glysoja_020046 glysoja_020110 glysoja_020111 glysoja_020116 glysoja_020119
glysoja_020130 glysoja_020181 glysoja_020183 glysoja_020210 glysoja_020303 glysoja_020308 glysoja_020336 glysoja_020392 glysoja_020417 glysoja_020445 glysoja_020460 glysoja_020570 glysoja_020646 glysoja_020688 glysoja_020703 glysoja_020748 glysoja_020781 glysoja_020783 glysoja_020967 glysoja_021120 glysoja_021179 glysoja_021185 glysoja_021187 glysoja_021246 glysoja_021287
glysoja_021316 glysoja_021390 glysoja_021415 glysoja_021438 glysoja_021497 glysoja_021557 glysoja_021627 glysoja_021660 glysoja_021696 glysoja_021787 glysoja_021790 glysoja_021798 glysoja_021808 glysoja_021861 glysoja_021864 glysoja_021880 glysoja_022058 glysoja_022099 glysoja_022241 glysoja_022308 glysoja_022342 glysoja_022367 glysoja_022424 glysoja_022443 glysoja_022459
glysoja_022463 glysoja_022471 glysoja_022492 glysoja_022591 glysoja_022677 glysoja_022689 glysoja_022724 glysoja_022764 glysoja_022781 glysoja_022809 glysoja_022810 glysoja_022850 glysoja_022942 glysoja_022950 glysoja_022959 glysoja_023031 glysoja_023049 glysoja_023162 glysoja_023232 glysoja_023426 glysoja_023476 glysoja_023480 glysoja_023586 glysoja_023587 glysoja_023596
glysoja_023629 glysoja_023662 glysoja_023710 glysoja_023812 glysoja_023852 glysoja_023854 glysoja_023932 glysoja_023944 glysoja_024138 glysoja_024205 glysoja_024217 glysoja_024332 glysoja_024340 glysoja_024521 glysoja_024674 glysoja_024708 glysoja_024741 glysoja_024767 glysoja_024934 glysoja_024945 glysoja_024992 glysoja_025094 glysoja_025137 glysoja_025206 glysoja_025336
glysoja_025540 glysoja_025629 glysoja_025663 glysoja_025761 glysoja_025762 glysoja_025957 glysoja_025984 glysoja_026136 glysoja_026240 glysoja_026272 glysoja_026296 glysoja_026311 glysoja_026321 glysoja_026399 glysoja_026435 glysoja_026458 glysoja_026563 glysoja_026603 glysoja_026673 glysoja_026724 glysoja_026767 glysoja_026776 glysoja_026836 glysoja_026847 glysoja_026863
glysoja_026865 glysoja_027015 glysoja_027038 glysoja_027064 glysoja_027094 glysoja_027134 glysoja_027143 glysoja_027227 glysoja_027318 glysoja_027426 glysoja_027483 glysoja_027488 glysoja_027499 glysoja_027751 glysoja_027765 glysoja_027794 glysoja_027796 glysoja_027893 glysoja_027938 glysoja_027939 glysoja_027983 glysoja_028031 glysoja_028051 glysoja_028055 glysoja_028062
glysoja_028146 glysoja_028310 glysoja_028317 glysoja_028355 glysoja_028396 glysoja_028491 glysoja_028532 glysoja_028612 glysoja_028624 glysoja_028638 glysoja_028648 glysoja_028728 glysoja_029035 glysoja_029131 glysoja_029173 glysoja_029207 glysoja_029353 glysoja_029361 glysoja_029395 glysoja_029444 glysoja_029525 glysoja_029547 glysoja_029585 glysoja_029708 glysoja_029820
glysoja_029902 glysoja_030077 glysoja_030108 glysoja_030130 glysoja_030185 glysoja_030190 glysoja_030207 glysoja_030249 glysoja_030257 glysoja_030259 glysoja_030271 glysoja_030321 glysoja_030393 glysoja_030470 glysoja_030563 glysoja_030572 glysoja_030644 glysoja_030714 glysoja_030718 glysoja_030739 glysoja_030848 glysoja_030907 glysoja_030929 glysoja_031028 glysoja_031053
glysoja_031118 glysoja_031267 glysoja_031293 glysoja_031510 glysoja_031572 glysoja_031689 glysoja_031701 glysoja_031732 glysoja_031737 glysoja_031797 glysoja_031847 glysoja_031866 glysoja_031878 glysoja_031895 glysoja_031924 glysoja_031965 glysoja_032040 glysoja_032203 glysoja_032321 glysoja_032340 glysoja_032410 glysoja_032526 glysoja_032532 glysoja_032640 glysoja_032727
glysoja_032904 glysoja_033026 glysoja_033117 glysoja_033119 glysoja_033153 glysoja_033175 glysoja_033329 glysoja_033364 glysoja_033400 glysoja_033414 glysoja_033536 glysoja_033558 glysoja_033748 glysoja_033770 glysoja_033808 glysoja_033839 glysoja_033887 glysoja_033890 glysoja_033895 glysoja_033977 glysoja_034048 glysoja_034081 glysoja_034174 glysoja_034227 glysoja_034239
glysoja_034290 glysoja_034323 glysoja_034330 glysoja_034360 glysoja_034371 glysoja_034419 glysoja_034464 glysoja_034525 glysoja_034670 glysoja_034727 glysoja_034729 glysoja_034946 glysoja_035066 glysoja_035079 glysoja_035094 glysoja_035128 glysoja_035133 glysoja_035196 glysoja_035198 glysoja_035233 glysoja_035261 glysoja_035266 glysoja_035354 glysoja_035396 glysoja_035428
glysoja_035519 glysoja_035650 glysoja_035686 glysoja_035798 glysoja_035909 glysoja_035994 glysoja_036054 glysoja_036073 glysoja_036085 glysoja_036097 glysoja_036135 glysoja_036150 glysoja_036166 glysoja_036223 glysoja_036275 glysoja_036301 glysoja_036319 glysoja_036397 glysoja_036499 glysoja_036530 glysoja_036531 glysoja_036637 glysoja_036664 glysoja_036708 glysoja_036710
glysoja_036873 glysoja_036996 glysoja_037014 glysoja_037064 glysoja_037129 glysoja_037150 glysoja_037173 glysoja_037179 glysoja_037286 glysoja_037471 glysoja_037622 glysoja_037643 glysoja_037662 glysoja_037690 glysoja_037755 glysoja_037863 glysoja_037939 glysoja_038007 glysoja_038109 glysoja_038111 glysoja_038186 glysoja_038214 glysoja_038282 glysoja_038283 glysoja_038526
glysoja_038556 glysoja_038596 glysoja_038642 glysoja_038728 glysoja_038781 glysoja_038787 glysoja_038828 glysoja_038977 glysoja_039049 glysoja_039166 glysoja_039196 glysoja_039257 glysoja_039268 glysoja_039391 glysoja_039398 glysoja_039408 glysoja_039409 glysoja_039517 glysoja_039524 glysoja_039643 glysoja_039709 glysoja_039750 glysoja_039913 glysoja_039962 glysoja_040067
glysoja_040072 glysoja_040089 glysoja_040113 glysoja_040194 glysoja_040238 glysoja_040297 glysoja_040374 glysoja_040398 glysoja_040404 glysoja_040448 glysoja_040494 glysoja_040501 glysoja_040567 glysoja_040637 glysoja_040700 glysoja_040741 glysoja_040992 glysoja_041055 glysoja_041089 glysoja_041176 glysoja_041203 glysoja_041297 glysoja_041402 glysoja_041411 glysoja_041447
glysoja_041462 glysoja_041463 glysoja_041631 glysoja_041685 glysoja_041771 glysoja_041935 glysoja_041985 glysoja_042061 glysoja_042132 glysoja_042149 glysoja_042162 glysoja_042198 glysoja_042282 glysoja_042308 glysoja_042309 glysoja_042322 glysoja_042482 glysoja_042510 glysoja_042577 glysoja_042680 glysoja_042741 glysoja_042772 glysoja_042874 glysoja_042912 glysoja_042926
glysoja_042950 glysoja_042988 glysoja_042989 glysoja_043036 glysoja_043122 glysoja_043177 glysoja_043231 glysoja_043262 glysoja_043296 glysoja_043425 glysoja_043469 glysoja_043483 glysoja_043514 glysoja_043626 glysoja_043651 glysoja_043690 glysoja_043696 glysoja_043737 glysoja_043808 glysoja_043824 glysoja_043826 glysoja_043854 glysoja_044036 glysoja_044078 glysoja_044108
glysoja_044113 glysoja_044118 glysoja_044328 glysoja_044369 glysoja_044388 glysoja_044532 glysoja_044603 glysoja_044644 glysoja_044743 glysoja_044870 glysoja_044884 glysoja_044945 glysoja_044967 glysoja_044968 glysoja_045025 glysoja_045083 glysoja_045141 glysoja_045184 glysoja_045250 glysoja_045286 glysoja_045433 glysoja_045434 glysoja_045482 glysoja_045645 glysoja_045717
glysoja_045719 glysoja_045746 glysoja_045894 glysoja_045908 glysoja_046017 glysoja_046062 glysoja_046147 glysoja_046295 glysoja_046320 glysoja_046369 glysoja_046492 glysoja_046605 glysoja_046628 glysoja_046630 glysoja_046709 glysoja_046785 glysoja_046855 glysoja_046877 glysoja_046935 glysoja_046942 glysoja_047062 glysoja_047118 glysoja_047119 glysoja_047329 glysoja_047339
glysoja_047423 glysoja_047508 glysoja_047622 glysoja_047681 glysoja_047704 glysoja_047774 glysoja_047820 glysoja_047968 glysoja_047982 glysoja_048322 glysoja_048360 glysoja_048393 glysoja_048450 glysoja_048486 glysoja_048563 glysoja_048598 glysoja_048610 glysoja_048716 glysoja_048731 glysoja_048761 glysoja_048975 glysoja_049006 glysoja_049086 glysoja_049123 glysoja_049199
glysoja_049242 glysoja_049338 glysoja_049353 glysoja_049387 glysoja_049430 glysoja_049434 glysoja_049462 glysoja_049565 glysoja_049569 glysoja_049684 glysoja_049841 glysoja_049994 glysoja_050003 glysoja_050042

Targets with a motif in a conserved element (2280):
glysoja_000612, glysoja_037142, glysoja_000976, glysoja_017496, glysoja_046546, glysoja_037594, glysoja_002271, glysoja_044737, glysoja_028345, glysoja_002068, glysoja_000710, glysoja_020753, glysoja_018907, glysoja_019290, glysoja_020772, glysoja_025004, glysoja_049501, glysoja_017870, glysoja_022360, glysoja_042777, glysoja_042887, glysoja_032129, glysoja_039921, glysoja_011970, glysoja_026914,
glysoja_007449, glysoja_026727, glysoja_015203, glysoja_035737, glysoja_043959, glysoja_006661, glysoja_010351, glysoja_004609, glysoja_044831, glysoja_002441, glysoja_026252, glysoja_020698, glysoja_027789, glysoja_000784, glysoja_046054, glysoja_027692, glysoja_023576, glysoja_039566, glysoja_018067, glysoja_025763, glysoja_032021, glysoja_049400, glysoja_019147, glysoja_035748, glysoja_005702,
glysoja_034572, glysoja_026924, glysoja_049288, glysoja_027316, glysoja_031490, glysoja_024993, glysoja_007391, glysoja_048095, glysoja_038900, glysoja_013374, glysoja_006198, glysoja_027329, glysoja_018675, glysoja_015323, glysoja_019449, glysoja_021371, glysoja_039734, glysoja_013958, glysoja_039830, glysoja_034053, glysoja_011359, glysoja_026622, glysoja_023872, glysoja_030165, glysoja_019806,
glysoja_031180, glysoja_031560, glysoja_020079, glysoja_047194, glysoja_036857, glysoja_010541, glysoja_004480, glysoja_022580, glysoja_005982, glysoja_000016, glysoja_015831, glysoja_003485, glysoja_012365, glysoja_001840, glysoja_028686, glysoja_017689, glysoja_035035, glysoja_007838, glysoja_025970, glysoja_015394, glysoja_028248, glysoja_026692, glysoja_045442, glysoja_040231, glysoja_028343,
glysoja_045230, glysoja_043008, glysoja_027870, glysoja_041057, glysoja_023265, glysoja_025825, glysoja_033095, glysoja_040682, glysoja_033589, glysoja_020014, glysoja_048909, glysoja_044313, glysoja_045090, glysoja_047171, glysoja_035929, glysoja_046598, glysoja_029053, glysoja_007102, glysoja_018111, glysoja_007258, glysoja_024782, glysoja_028889, glysoja_042275, glysoja_033094, glysoja_008046,
glysoja_002451, glysoja_036366, glysoja_036060, glysoja_023457, glysoja_013636, glysoja_034508, glysoja_037682, glysoja_025130, glysoja_005514, glysoja_047258, glysoja_030559, glysoja_037013, glysoja_042044, glysoja_013906, glysoja_036143, glysoja_015504, glysoja_020177, glysoja_016206, glysoja_037012, glysoja_023004, glysoja_024590, glysoja_009578, glysoja_012835, glysoja_018121, glysoja_029477,
glysoja_034883, glysoja_019587, glysoja_020068, glysoja_005353, glysoja_015150, glysoja_013417, glysoja_042546, glysoja_008860, glysoja_019526, glysoja_008844, glysoja_018624, glysoja_002653, glysoja_031811, glysoja_031167, glysoja_006670, glysoja_011002, glysoja_013188, glysoja_028465, glysoja_010157, glysoja_047449, glysoja_020196, glysoja_033290, glysoja_016381, glysoja_047105, glysoja_000864,
glysoja_012766, glysoja_033409, glysoja_049758, glysoja_034064, glysoja_011301, glysoja_015525, glysoja_018189, glysoja_023797, glysoja_010014, glysoja_005734, glysoja_016108, glysoja_035309, glysoja_044405, glysoja_040498, glysoja_003329, glysoja_012902, glysoja_014424, glysoja_020206, glysoja_000681, glysoja_047604, glysoja_021667, glysoja_016095, glysoja_029070, glysoja_046053, glysoja_033085,
glysoja_017237, glysoja_016825, glysoja_019357, glysoja_045802, glysoja_047345, glysoja_035739, glysoja_012998, glysoja_014255, glysoja_002298, glysoja_010707, glysoja_041513, glysoja_000402, glysoja_026886, glysoja_022771, glysoja_013381, glysoja_036737, glysoja_016687, glysoja_010958, glysoja_012533, glysoja_025818, glysoja_010907, glysoja_047964, glysoja_049083, glysoja_035241, glysoja_037350,
glysoja_010752, glysoja_044853, glysoja_003128, glysoja_017518, glysoja_001046, glysoja_009293, glysoja_035547, glysoja_005858, glysoja_043438, glysoja_031395, glysoja_006453, glysoja_048881, glysoja_049957, glysoja_047784, glysoja_027443, glysoja_030593, glysoja_037953, glysoja_021022, glysoja_008391, glysoja_017533, glysoja_014897, glysoja_026921, glysoja_049448, glysoja_038401, glysoja_022233,
glysoja_027424, glysoja_028212, glysoja_048900, glysoja_003399, glysoja_031476, glysoja_031117, glysoja_028113, glysoja_032517, glysoja_038071, glysoja_025473, glysoja_030914, glysoja_042016, glysoja_017353, glysoja_045228, glysoja_012999, glysoja_030889, glysoja_021522, glysoja_025741, glysoja_008925, glysoja_036967, glysoja_000289, glysoja_011208, glysoja_011909, glysoja_024297, glysoja_013942,
glysoja_005303, glysoja_007746, glysoja_008927, glysoja_025235, glysoja_009354, glysoja_025276, glysoja_046384, glysoja_033944, glysoja_036544, glysoja_037433, glysoja_013718, glysoja_025733, glysoja_021840, glysoja_014108, glysoja_019048, glysoja_015233, glysoja_025802, glysoja_031724, glysoja_010329, glysoja_036071, glysoja_040299, glysoja_002881, glysoja_013360, glysoja_010160, glysoja_047097,
glysoja_021284, glysoja_026690, glysoja_001604, glysoja_011889, glysoja_026949, glysoja_048506, glysoja_016046, glysoja_002534, glysoja_015988, glysoja_030322, glysoja_043442, glysoja_012522, glysoja_028220, glysoja_011462, glysoja_002600, glysoja_032926, glysoja_022662, glysoja_030027, glysoja_046056, glysoja_017503, glysoja_026559, glysoja_045733, glysoja_007109, glysoja_037694, glysoja_020989,
glysoja_037017, glysoja_022397, glysoja_009047, glysoja_010654, glysoja_008416, glysoja_037529, glysoja_008275, glysoja_034926, glysoja_008535, glysoja_037342, glysoja_021274, glysoja_050229, glysoja_039377, glysoja_009896, glysoja_013254, glysoja_007615, glysoja_030476, glysoja_045657, glysoja_020574, glysoja_005844, glysoja_025354, glysoja_029399, glysoja_000087, glysoja_008227, glysoja_004274,
glysoja_022562, glysoja_048599, glysoja_009554, glysoja_014610, glysoja_042765, glysoja_033099, glysoja_005347, glysoja_033943, glysoja_044915, glysoja_020821, glysoja_034043, glysoja_028782, glysoja_035348, glysoja_042793, glysoja_006178, glysoja_028890, glysoja_048659, glysoja_033298, glysoja_001012, glysoja_015978, glysoja_006383, glysoja_011026, glysoja_027854, glysoja_012096, glysoja_017764,
glysoja_014360, glysoja_004901, glysoja_038709, glysoja_014304, glysoja_046055, glysoja_008425, glysoja_008696, glysoja_014699, glysoja_025474, glysoja_020491, glysoja_040830, glysoja_041060, glysoja_031007, glysoja_030551, glysoja_012422, glysoja_032708, glysoja_008188, glysoja_029312, glysoja_026397, glysoja_017066, glysoja_025943, glysoja_026305, glysoja_036322, glysoja_005930, glysoja_032824,
glysoja_013314, glysoja_020103, glysoja_000426, glysoja_043559, glysoja_044618, glysoja_007760, glysoja_047184, glysoja_011029, glysoja_014714, glysoja_032675, glysoja_016828, glysoja_021802, glysoja_013784, glysoja_043150, glysoja_002185, glysoja_005071, glysoja_023796, glysoja_049326, glysoja_028392, glysoja_016577, glysoja_033563, glysoja_022437, glysoja_014843, glysoja_012416, glysoja_011080,
glysoja_036436, glysoja_003855, glysoja_024560, glysoja_001850, glysoja_025151, glysoja_039716, glysoja_013024, glysoja_046352, glysoja_021886, glysoja_017965, glysoja_010905, glysoja_016405, glysoja_036536, glysoja_040927, glysoja_047028, glysoja_022061, glysoja_034190, glysoja_010686, glysoja_020006, glysoja_025386, glysoja_043497, glysoja_001116, glysoja_027125, glysoja_032848, glysoja_033183,
glysoja_003527, glysoja_014199, glysoja_024086, glysoja_024711, glysoja_012753, glysoja_043797, glysoja_033442, glysoja_031955, glysoja_017731, glysoja_009610, glysoja_011060, glysoja_033833, glysoja_023304, glysoja_045332, glysoja_033044, glysoja_019873, glysoja_001456, glysoja_021422, glysoja_023069, glysoja_011803, glysoja_012792, glysoja_018759, glysoja_046734, glysoja_043459, glysoja_037817,
glysoja_040521, glysoja_001508, glysoja_041705, glysoja_005193, glysoja_000471, glysoja_012951, glysoja_025351, glysoja_041586, glysoja_018196, glysoja_022442, glysoja_049834, glysoja_009559, glysoja_000703, glysoja_002228, glysoja_046027, glysoja_037458, glysoja_007897, glysoja_021391, glysoja_046747, glysoja_013603, glysoja_037166, glysoja_039607, glysoja_019132, glysoja_042498, glysoja_000245,
glysoja_011774, glysoja_024381, glysoja_005802, glysoja_019616, glysoja_037888, glysoja_046880, glysoja_014141, glysoja_021400, glysoja_045055, glysoja_023179, glysoja_000053, glysoja_005542, glysoja_037531, glysoja_033192, glysoja_024662, glysoja_007864, glysoja_034247, glysoja_007263, glysoja_044145, glysoja_045673, glysoja_040416, glysoja_039912, glysoja_026529, glysoja_037108, glysoja_034285,
glysoja_006891, glysoja_005795, glysoja_030814, glysoja_048658, glysoja_024089, glysoja_023462, glysoja_049324, glysoja_040844, glysoja_014407, glysoja_024250, glysoja_034208, glysoja_006292, glysoja_026856, glysoja_027032, glysoja_012385, glysoja_011408, glysoja_013424, glysoja_002602, glysoja_017663, glysoja_002949, glysoja_039235, glysoja_011578, glysoja_021470, glysoja_003691, glysoja_003140,
glysoja_041146, glysoja_045822, glysoja_004855, glysoja_038721, glysoja_001394, glysoja_012859, glysoja_026806, glysoja_041650, glysoja_024294, glysoja_035200, glysoja_046196, glysoja_005771, glysoja_015127, glysoja_017718, glysoja_023104, glysoja_044075, glysoja_014248, glysoja_034157, glysoja_012849, glysoja_012973, glysoja_001647, glysoja_022227, glysoja_003522, glysoja_001533, glysoja_011466,
glysoja_048414, glysoja_039765, glysoja_033598, glysoja_039878, glysoja_024154, glysoja_030038, glysoja_019475, glysoja_010350, glysoja_023623, glysoja_033575, glysoja_005706, glysoja_011255, glysoja_041904, glysoja_000210, glysoja_025139, glysoja_029025, glysoja_012524, glysoja_046516, glysoja_014058, glysoja_023722, glysoja_028127, glysoja_004971, glysoja_018424, glysoja_045893, glysoja_029263,
glysoja_036482, glysoja_034720, glysoja_012001, glysoja_032377, glysoja_039013, glysoja_042472, glysoja_042889, glysoja_007014, glysoja_029535, glysoja_031986, glysoja_042415, glysoja_004737, glysoja_013834, glysoja_023105, glysoja_044448, glysoja_038412, glysoja_044230, glysoja_022729, glysoja_013378, glysoja_025869, glysoja_001192, glysoja_042881, glysoja_012509, glysoja_010584, glysoja_010130,
glysoja_003525, glysoja_019281, glysoja_015186, glysoja_028030, glysoja_035575, glysoja_017621, glysoja_026589, glysoja_036842, glysoja_008474, glysoja_020399, glysoja_045623, glysoja_003059, glysoja_026107, glysoja_002643, glysoja_008288, glysoja_035422, glysoja_009218, glysoja_042611, glysoja_025396, glysoja_036467, glysoja_047374, glysoja_009497, glysoja_031083, glysoja_017422, glysoja_031420,
glysoja_038309, glysoja_024661, glysoja_043583, glysoja_001706, glysoja_008256, glysoja_037285, glysoja_043809, glysoja_039696, glysoja_023439, glysoja_012526, glysoja_046847, glysoja_044704, glysoja_000896, glysoja_029371, glysoja_003390, glysoja_034896, glysoja_016298, glysoja_047955, glysoja_024097, glysoja_005759, glysoja_025615, glysoja_014857, glysoja_034188, glysoja_007738, glysoja_018513,
glysoja_032228, glysoja_044162, glysoja_021836, glysoja_000101, glysoja_003891, glysoja_037339, glysoja_009206, glysoja_020240, glysoja_016893, glysoja_034744, glysoja_043798, glysoja_019664, glysoja_008798, glysoja_038467, glysoja_025273, glysoja_026759, glysoja_010913, glysoja_029464, glysoja_025232, glysoja_033489, glysoja_015858, glysoja_022817, glysoja_008017, glysoja_020969, glysoja_028179,
glysoja_044152, glysoja_021675, glysoja_006295, glysoja_021803, glysoja_003553, glysoja_032850, glysoja_009560, glysoja_034956, glysoja_044035, glysoja_023646, glysoja_034226, glysoja_005432, glysoja_009798, glysoja_004798, glysoja_005311, glysoja_017555, glysoja_025718, glysoja_045695, glysoja_028863, glysoja_033392, glysoja_016196, glysoja_049942, glysoja_025000, glysoja_008492, glysoja_014510,
glysoja_002357, glysoja_027365, glysoja_031055, glysoja_039678, glysoja_008602, glysoja_015085, glysoja_035535, glysoja_048481, glysoja_031799, glysoja_007951, glysoja_011799, glysoja_020763, glysoja_013492, glysoja_009027, glysoja_028460, glysoja_008105, glysoja_016770, glysoja_019787, glysoja_042451, glysoja_034656, glysoja_035869, glysoja_045939, glysoja_048717, glysoja_012211, glysoja_014020
